Protein lipoylation via endogenous pathway in Maribacter algicola

Class: Protein modification. Proteins placed by automatic annotation (unreviewed entries).

Sub-pathway: protein N(6)-(lipoyl)lysine from octanoyl-[acyl-carrier-protein]
Step 1 of 2: lipoyl(octanoyl) transferase (EC 2.3.1.181). Genes: lipB (DZC72_09280, A0A3R8R2T8)
  octanoyl-[ACP] + L-lysyl-[protein] = N(6)-octanoyl-L-lysyl-[protein] + holo-[ACP] + H(+) [RHEA:17665]
Step 2 of 2: lipoyl synthase (EC 2.8.1.8). Genes: lipA (DZC72_15490, A0A426RF73)
  [[Fe-S] cluster scaffold protein carrying a second [4Fe-4S](2+) cluster] + N(6)-octanoyl-L-lysyl-[protein] + 2 oxidized [2Fe-2S]-[ferredoxin] + 2 S-adenosyl-L-methionine + 4 H(+) = [[Fe-S] cluster scaffold protein] + N(6)-[(R)-dihydrolipoyl]-L-lysyl-[protein] + 4 Fe(3+) + 2 hydrogen sulfide + 2 5'-deoxyadenosine + 2 L-methionine + 2 reduced [2Fe-2S]-[ferredoxin] [RHEA:16585]
